Pentose phosphate pathway in Actinokineospora bangkokensis 44EHW
Subsystem of EMBL GEMs Actinokineospora bangkokensis 44EHW, a genome-scale metabolic model of Actinokineospora bangkokensis 44EHW. It holds 11 reactions and 15 genes.
The model file names no subsystems; reactions are grouped by the subsystem or pathway that their identifiers have in BiGG, VMH, KEGG or MetaCyc, so a group may be only a fragment of its pathway.

reaction | equation | compartment | EC | gene rule | PMID
Beta-D-Glucose-6-phosphate NADP+ 1-oxoreductase | Nicotinamide adenine dinucleotide phosphate + Beta D glucose 6 phosphate → 6-phospho-D-glucono-1,5-lactone + H+ + Nicotinamide adenine dinucleotide phosphate - reduced | cytosol | 1.1.1.49 | WP_075974246.1 | -
Glucose 6-phosphate dehydrogenase | D-Glucose 6-phosphate + Nicotinamide adenine dinucleotide phosphate ⇌ 6-phospho-D-glucono-1,5-lactone + H+ + Nicotinamide adenine dinucleotide phosphate - reduced | cytosol | 1.1.1.49 | WP_075974042.1 or WP_075974246.1 or WP_075975805.1 | -
6-phosphogluconolactonase | 6-phospho-D-glucono-1,5-lactone + H2O → 6-Phospho-D-gluconate + H+ | cytosol | 3.1.1.31 | WP_075974041.1 | -
6-phosphogluconate dehydratase | 6-Phospho-D-gluconate → 2-Dehydro-3-deoxy-D-gluconate 6-phosphate + H2O | cytosol | 4.2.1.12 | WP_075977536.1 or WP_075978612.1 | -
2-dehydro-3-deoxy-phosphogluconate aldolase | 2-Dehydro-3-deoxy-D-gluconate 6-phosphate → Glyceraldehyde 3-phosphate + Pyruvate | cytosol | 4.1.2.55 | WP_075978613.1 | -
Transaldolase | Glyceraldehyde 3-phosphate + Sedoheptulose 7-phosphate ⇌ D-Erythrose 4-phosphate + D-Fructose 6-phosphate | cytosol | 2.2.1.2 | WP_075974044.1 | -
Transketolase | D-Erythrose 4-phosphate + D-Xylulose 5-phosphate ⇌ D-Fructose 6-phosphate + Glyceraldehyde 3-phosphate | cytosol | 2.2.1.1 | WP_084793749.1 or (WP_075973618.1 and WP_084793696.1) | -
Transketolase | Alpha-D-Ribose 5-phosphate + D-Xylulose 5-phosphate ⇌ Glyceraldehyde 3-phosphate + Sedoheptulose 7-phosphate | cytosol | 2.2.1.1 | WP_084793749.1 or (WP_075973618.1 and WP_084793696.1) | -
Phosphogluconate dehydrogenase | 6-Phospho-D-gluconate + Nicotinamide adenine dinucleotide phosphate → CO2 + Nicotinamide adenine dinucleotide phosphate - reduced + D-Ribulose 5-phosphate | cytosol | 1.1.1.44 | WP_075972729.1 or WP_075975303.1 | -
Ribulose 5-phosphate 3-epimerase | D-Ribulose 5-phosphate ⇌ D-Xylulose 5-phosphate | cytosol | 5.1.3.1 | WP_075974003.1 | -
Ribose-5-phosphate isomerase | Alpha-D-Ribose 5-phosphate ⇌ D-Ribulose 5-phosphate | cytosol | 5.3.1.6 | WP_075978759.1 | -

Genes: WP_075978613.1, WP_075977536.1, WP_075978612.1, WP_075974246.1, WP_075974042.1, WP_075975805.1, WP_075972729.1, WP_075975303.1, WP_075974041.1, WP_075974003.1, WP_075978759.1, WP_075974044.1, WP_084793749.1, WP_075973618.1, WP_084793696.1